Staphyloxanthin biosynthesis in Flavobacterium rivuli WB 3.3-2 = DSM 21788

Class: Carotenoid biosynthesis. Proteins placed by automatic annotation (unreviewed entries).

Other members. Genes: Q765_05080 (A0A0A2M6E6)
